Protein homeostasis > ubiquitin-proteasome system > membrane-associated protein degradation > ER-associated protein degradation (ERAD) > HRD1 E3 ubiquitin ligase complex > associated plant-specific component PAWH
Oropetium thomaeum, MapMan bin assignment (PLAZA 5.0)

Identifier: 19.2.4.2.1.6
Parent bin: Protein homeostasis > ubiquitin-proteasome system > membrane-associated protein degradation > ER-associated protein degradation (ERAD) > HRD1 E3 ubiquitin ligase complex

Genes assigned to this bin (1):
- Ot_Chr4_g07550
